A KEGG organism pathway
Organism: Arcobacter sp. L (Prokaryotes > Bacteria > Campylobacterota > Arcobacter)
The steps and any description are KEGG's general ones. This genome's genes are matched to them by orthology.

Reactions
  L-Asparagine => L-Aspartate. L-Asparagine + H2O <=> L-Aspartate + Ammonia (R00485, EC 3.5.1.1). Catalysed by L-asparaginase: ABLL_2056.
  Glycine <=> L-Serine. 5,10-Methylenetetrahydrofolate + Glycine + H2O <=> Tetrahydrofolate + L-Serine (R00945, EC 2.1.2.1). Catalysed by glycine hydroxymethyltransferase: ABLL_0795, ABLL_1951, ABLL_1958.

This pathway is Cyanoamino acid metabolism - Arcobacter sp. L.
KEGG pathway arc00460
Class: Metabolism > Metabolism of other amino acids
